# Coenzyme metabolism > iron-sulfur cluster assembly machinery > plastidial SUF system > transfer phase

Organism: Aegilops tauschii
Source: MapMan bin assignment (PLAZA 5.0)

Coenzyme metabolism > iron-sulfur cluster assembly machinery > plastidial SUF system > transfer phase > scaffold protein (SUF-A) (1):
AET7Gv20253600

Coenzyme metabolism > iron-sulfur cluster assembly machinery > plastidial SUF system > transfer phase > scaffold protein (NFU1/2/3) (3):
- AET5Gv20327600
- AET4Gv20199600
- AET4Gv20473900

Coenzyme metabolism > iron-sulfur cluster assembly machinery > plastidial SUF system > transfer phase > scaffold protein (HCF101) (1):
- AET3Gv20681000

Coenzyme metabolism > iron-sulfur cluster assembly machinery > plastidial SUF system > transfer phase > redox-dependent regulator (BolA4) (1):
- AET7Gv20575300

Identifier: 7.11.1.2
Parent bin: Coenzyme metabolism > iron-sulfur cluster assembly machinery > plastidial SUF system
Child terms with annotated genes: Coenzyme metabolism > iron-sulfur cluster assembly machinery > plastidial SUF system > transfer phase > scaffold protein (SUF-A) (1); Coenzyme metabolism > iron-sulfur cluster assembly machinery > plastidial SUF system > transfer phase > scaffold protein (NFU1/2/3) (3); Coenzyme metabolism > iron-sulfur cluster assembly machinery > plastidial SUF system > transfer phase > scaffold protein (HCF101) (1); Coenzyme metabolism > iron-sulfur cluster assembly machinery > plastidial SUF system > transfer phase > redox-dependent regulator (BolA4) (1)
